Folate Metabolism in Thalassospira mesophila JCM 18969
Subsystem of EMBL GEMs Thalassospira mesophila JCM 18969, a genome-scale metabolic model of Thalassospira mesophila JCM 18969. It holds 12 reactions and 9 genes.
The model file names no subsystems; reactions are grouped by the subsystem or pathway that their identifiers have in BiGG, VMH, KEGG or MetaCyc, so a group may be only a fragment of its pathway.

reaction | equation | compartment | EC | gene rule | PMID
AKP1: Alkaline phosphatase  Dihydroneopterin | 2-Amino-4-hydroxy-6-(erythro-1,2,3-trihydroxypropyl)dihydropteridine triphosphate + 3 H2O → Dihydroneopterin + 2 H+ + 3 Phosphate | cytosol | 3.1.3.1 | WP_085582228.1 | -
GCALDD: Glycolaldehyde dehydrogenase | Glycolaldehyde + H2O + NAD+ → Glycolate + 2 H+ + NADH | cytosol | 1.2.1.21 | WP_085583172.1 | -
MTHFD: Methylenetetrahydrofolate dehydrogenase (NADP) | 5,10-Methylenetetrahydrofolate + NADP+ ⇌ 5,10-Methenyltetrahydrofolate + NADPH | cytosol | 1.5.1.5 | WP_085580108.1 | -
MTHFC: Methenyltetrahydrofolate cyclohydrolase | H2O + 5,10-Methenyltetrahydrofolate ⇌ 10-Formyltetrahydrofolate + H+ | cytosol | 3.5.4.9 | WP_085580108.1 | -
FTHFD: Formyltetrahydrofolate deformylase | 10-Formyltetrahydrofolate + H2O → Formate + H+ + 5,6,7,8-Tetrahydrofolate | cytosol | 3.5.1.10 | WP_085584618.1 or WP_085584680.1 | -
THFAT: Tetrahydrofolate aminomethyltransferase | H2O + 5,10-Methenyltetrahydrofolate → 5-Formyltetrahydrofolate + H+ | cytosol | 2.1.2.10 | WP_085583136.1 | -
FOMETRi: Aminomethyltransferase | 5-Formyltetrahydrofolate + H+ → H2O + 5,10-Methenyltetrahydrofolate | cytosol | 2.1.2.10 | WP_085585458.1 | -
FTHFCL: 5 formethyltetrahydrofolate cyclo ligase | 5-Formyltetrahydrofolate + ATP → ADP + 5,10-Methenyltetrahydrofolate + Phosphate | cytosol | 6.3.3.2 | WP_085585458.1 | -
MTHFR2: 5,10-methylenetetrahydrofolate reductase (NADH) | 2 H+ + 5,10-Methylenetetrahydrofolate + NADH → 5-Methyltetrahydrofolate + NAD+ | cytosol | 1.5.1.20 | WP_085582872.1 | -
MTHFR2_1: 5,10-methylenetetrahydrofolate reductase (NADH) | H+ + 5,10-Methylenetetrahydrofolate + NADH → 5-Methyltetrahydrofolate + NAD+ | cytosol | 1.5.1.20 | WP_085582872.1 | -
DHFOR2: Dihydrofolate reductase | 7,8-Dihydrofolate + NADP+ ⇌ NADPH + Folate | cytosol | - | WP_085585529.1 | -
FOLR2: Folate reductase | NADPH + Folate → 7,8-Dihydrofolate + NADP+ | cytosol | 1.5.1.3 | WP_085585529.1 | -

Genes: WP_085582228.1, WP_085585529.1, WP_085585458.1, WP_085584618.1, WP_085584680.1, WP_085583172.1, WP_085580108.1, WP_085582872.1, WP_085583136.1